Secondary bile acid biosynthesis - Ancylobacter pratisalsi
KEGG pathway apra00121
Organism: Ancylobacter pratisalsi (Prokaryotes > Bacteria > Alphaproteobacteria > Ancylobacter)
The steps and any description are KEGG's general ones. This genome's genes are matched to them by orthology.
Class: Metabolism > Lipid metabolism

## Genes
  G3A50_02730: choloylglycine hydrolase family protein [K01442; EC 3.5.1.24]
  G3A50_18980: linear amide C-N hydrolase [K01442; EC 3.5.1.24]
  G3A50_13370: glucose 1-dehydrogenase [K00076; EC 1.1.1.159]
